Ubiquinone biosynthesis in Halomonas campaniensis

Class: Cofactor biosynthesis. Proteins placed by automatic annotation (unreviewed entries).

Member: chorismate lyase (EC 4.1.3.40). Genes: ubiC (JI62_00645, A0A246S5H2), ubiC (BDK63_000697, A0A7W5P9S2)
  chorismate = 4-hydroxybenzoate + pyruvate [RHEA:16505]
Member: 4-hydroxybenzoate polyprenyltransferase (EC 2.5.1.39). Genes: ubiA (JI62_00650, A0A246S5G5), ubiA (BDK63_000696, A0A7W5PAF7)
  all-trans-octaprenyl diphosphate + 4-hydroxybenzoate = 4-hydroxy-3-(all-trans-octaprenyl)benzoate + diphosphate [RHEA:27782]
Member: 2-methoxy-6-polyprenyl-1,4-benzoquinol methylase (EC 2.1.1.201); demethylmenaquinone methyltransferase (EC 2.1.1.163). Genes: ubiE (JI62_06355, A0A246S2C3), ubiE (BDK63_001508, A0A7W5K2J8)
  a 2-methoxy-6-(all-trans-polyprenyl)benzene-1,4-diol + S-adenosyl-L-methionine = a 5-methoxy-2-methyl-3-(all-trans-polyprenyl)benzene-1,4-diol + S-adenosyl-L-homocysteine + H(+) [RHEA:28286]
  a 2-demethylmenaquinol + S-adenosyl-L-methionine = a menaquinol + S-adenosyl-L-homocysteine + H(+) [RHEA:42640]
Member: 4-hydroxy-3-polyprenylbenzoate decarboxylase (EC 4.1.1.98). Genes: ubiD (JI62_03315, A0A2D0AY14), ubiD (BDK63_001478, A0A7W5K2I1)
  a 4-hydroxy-3-(all-trans-polyprenyl)benzoate + H(+) = a 2-(all-trans-polyprenyl)phenol + CO2 [RHEA:41680]
Member: 3-demethylubiquinol 3-O-methyltransferase (EC 2.1.1.64); 2-polyprenyl-6-hydroxyphenol methylase (EC 2.1.1.222). Genes: ubiG (JI62_17625, A0A246RX55), ubiG (BDK63_001350, A0A7W5PA78)
  a 3-demethylubiquinol + S-adenosyl-L-methionine = a ubiquinol + S-adenosyl-L-homocysteine + H(+) [RHEA:44380]
  a 3-(all-trans-polyprenyl)benzene-1,2-diol + S-adenosyl-L-methionine = a 2-methoxy-6-(all-trans-polyprenyl)phenol + S-adenosyl-L-homocysteine + H(+) [RHEA:31411]
Member: 3-demethoxyubiquinol 3-hydroxylase (EC 1.14.99.60). Genes: coq7 (JI62_04965, A0A246S3A1), coq7 (BDK63_001017, A0A7W5P9X7)
  a 5-methoxy-2-methyl-3-(all-trans-polyprenyl)benzene-1,4-diol + AH2 + O2 = a 3-demethylubiquinol + A + H2O [RHEA:50908]
Other members. Genes: ubiU (JI62_17990, A0A246RVN8), ubiT (JI62_18035, A0A246RWB7), ubiV (JI62_17995, A0A246RXB1), JI62_13150 (A0A246RXD5), ubiK (JI62_10870, A0A246RZZ4), ubiJ (JI62_06350, A0A246S2C6), JI62_00075 (A0A246S547), JI62_00070 (A0A246S6U2), BDK63_000421 (A0A7W5K095), ubiT (BDK63_000523, A0A7W5K0H1), BDK63_000618 (A0A7W5K0R0), ubiJ (BDK63_001507, A0A7W5K2B9), BDK63_000619 (A0A7W5P9K2), ubiV (BDK63_000517, A0A7W5P9L4), ubiU (BDK63_000516, A0A7W5PA97), ubiB (BDK63_001506, A0A7W5PAF5), ubiK (BDK63_001630, A0A7W5PAI9)
